Molybdopterin biosynthesis in Rubinisphaera brasiliensis DSM 5305

Genome GCF_000165715.2 (Planctomycetota); 8 of 12 orthologous groups present.

- MoaA, GTP 3',8-cyclase MoaA (COG2896; EC 4.1.99.22): PLABR_RS05115 (WP_013627372.1, 339 aa)
  GTP + AH2 + S-adenosyl-L-methionine = (8S)-3',8-cyclo-7,8-dihydroguanosine 5'-triphosphate + 5'-deoxyadenosine + L-methionine + A + H(+)
- MoaC, Molybdenum cofactor biosynthesis enzyme MoaC (COG0315; EC 4.6.1.17): PLABR_RS11850 (WP_013628683.1, 172 aa)
  (8S)-3',8-cyclo-7,8-dihydroguanosine 5'-triphosphate = cyclic pyranopterin phosphate + diphosphate
- MoaE, Molybdopterin synthase catalytic subunit MoaE (COG0314; EC 2.8.1.12): PLABR_RS19845 (WP_013630251.1, 142 aa)
  2 [molybdopterin-synthase sulfur-carrier protein]-C-terminal-Gly-aminoethanethioate + cyclic pyranopterin phosphate + H2O = molybdopterin + 2 [molybdopterin-synthase sulfur-carrier protein]-C-terminal Gly-Gly + 2 H(+)
- MoaD, Molybdopterin synthase sulfur carrier subunit MoaD (COG1977; EC 2.8.1.12): PLABR_RS19850 (WP_013630252.1, 81 aa)
  2 [molybdopterin-synthase sulfur-carrier protein]-C-terminal-Gly-aminoethanethioate + cyclic pyranopterin phosphate + H2O = molybdopterin + 2 [molybdopterin-synthase sulfur-carrier protein]-C-terminal Gly-Gly + 2 H(+)
- MobA, Molybdopterin-guanine dinucleotide biosynthesis protein A (COG0746; EC 2.7.7.77): PLABR_RS24260 (WP_013626736.1, 216 aa)
  Mo-molybdopterin + GTP + H(+) = Mo-molybdopterin guanine dinucleotide + diphosphate
- ThiF, Molybdopterin biosynthesis adenylyltransferase (COG0476; EC 2.7.7.80): PLABR_RS05960 (WP_013627533.1, 343 aa), PLABR_RS18725 (WP_013630031.1, 215 aa), PLABR_RS19330 (WP_013630151.1, 222 aa), PLABR_RS20595 (WP_013630400.1, 218 aa)
  [molybdopterin-synthase sulfur-carrier protein]-C-terminal Gly-Gly + ATP + H(+) = [molybdopterin-synthase sulfur-carrier protein]-C-terminal Gly-Gly-AMP + diphosphate
- MoeA, Molybdopterin Mo-transferase (COG0303; EC 2.10.1.1): PLABR_RS04085 (WP_013627169.1, 411 aa)
  adenylyl-molybdopterin + molybdate = Mo-molybdopterin + AMP + H(+)
- MoaB, Molybdopterin adenylyltransferase MoaB/MogA (COG0521; EC 2.7.7.75): PLABR_RS08265 (WP_013627979.1, 183 aa)
  molybdopterin + ATP + H(+) = adenylyl-molybdopterin + diphosphate
Not found in this genome: ModA (COG0725), ModB (COG4149), ModC (COG4148), MobB (COG1763)
